Dimethylallyl diphosphate biosynthesis in Pseudomonas abietaniphila

Class: Isoprenoid biosynthesis. Proteins placed by automatic annotation (unreviewed entries).

Sub-pathway: dimethylallyl diphosphate from (2E)-4-hydroxy-3-methylbutenyl diphosphate
Step 1 of 1: 4-hydroxy-3-methylbut-2-enyl diphosphate reductase (EC 1.17.7.4). Genes: ispH (SAMN05216605_103382, A0A1G7XSM4)
  isopentenyl diphosphate + 2 oxidized [2Fe-2S]-[ferredoxin] + H2O = (2E)-4-hydroxy-3-methylbut-2-enyl diphosphate + 2 reduced [2Fe-2S]-[ferredoxin] + 2 H(+) [RHEA:24488]
  dimethylallyl diphosphate + 2 oxidized [2Fe-2S]-[ferredoxin] + H2O = (2E)-4-hydroxy-3-methylbut-2-enyl diphosphate + 2 reduced [2Fe-2S]-[ferredoxin] + 2 H(+) [RHEA:24825]
